Pathway: Carotenoid biosynthesis - Rhodopirellula baltica
KEGG pathway rba00906
Organism: Rhodopirellula baltica (Prokaryotes > Bacteria > Planctomycetota > Rhodopirellula)
Derived from the reference map by orthology, which does not show that the pathway is active here.
Class: Metabolism > Metabolism of terpenoids and polyketides

Lycopene biosynthesis, geranylgeranyl-PP => lycopene (module M00097, complete in this genome):
Step 1: Geranylgeranyl diphosphate => Prephytoene diphosphate. 2 Geranylgeranyl diphosphate <=> Diphosphate + Prephytoene diphosphate (R02065, EC 2.5.1.32). Catalysed by 15-cis-phytoene synthase: crtB (RB9283).
Step 2: Prephytoene diphosphate => 15-cis-Phytoene. Prephytoene diphosphate <=> Diphosphate + 15-cis-Phytoene (R04218, EC 2.5.1.32). Catalysed by 15-cis-phytoene synthase: crtB.
Step 3: 15-cis-Phytoene => 15,9'-dicis-Phytofluene. Reaction R09653. No gene is listed for this step.
Step 4: 15,9'-dicis-Phytofluene => 9,15,9'-tricis-zeta-Carotene. Reaction R09654. No gene is listed for this step.
Step 5: 9,15,9'-tricis-zeta-Carotene => 9,9'-dicis-zeta-Carotene. Reaction R09655. No gene is listed for this step.
Step 6: 9,9'-dicis-zeta-Carotene => 7,9,9'-tricis-Neurosporene. Reaction R09656. No gene is listed for this step.
Step 7: 7,9,9'-tricis-Neurosporene => 7,9,7',9'-tetracis-Lycopene. Reaction R09658. No gene is listed for this step.
Step 8: 7,9,7',9'-tetracis-Lycopene => Lycopene. Reaction R07512. No gene is listed for this step.
Step 9: From the product of step 2: 15-cis-Phytoene => all-trans-Phytofluene. 15-cis-Phytoene + Acceptor <=> all-trans-Phytofluene + Reduced acceptor (R09692, EC 1.3.99.28, 1.3.99.29, 1.3.99.31). Catalysed by phytoene desaturase: crtI (RB10270).
Step 10: all-trans-Phytofluene => all-trans-zeta-Carotene. all-trans-Phytofluene + Acceptor <=> all-trans-zeta-Carotene + Reduced acceptor (R04787, EC 1.3.99.28, 1.3.99.29, 1.3.99.31). Catalysed by phytoene desaturase: crtI.
Step 11: all-trans-zeta-Carotene => all-trans-Neurosporene. all-trans-zeta-Carotene + Reduced acceptor + Oxygen <=> all-trans-Neurosporene + 2 H2O + Acceptor (R04798, EC 1.3.99.26, 1.3.99.28, 1.3.99.31). Catalysed by phytoene desaturase: crtI.
Step 12: all-trans-Neurosporene => Lycopene. all-trans-Neurosporene + Reduced acceptor + Oxygen <=> Lycopene + Acceptor + 2 H2O (R04800, EC 1.3.99.26, 1.3.99.31). Catalysed by phytoene desaturase: crtI.

Further reactions:
* 4,4'-Diaponeurosporen-4-al => 4,4'-Diaponeurosporenic acid. 4,4'-Diaponeurosporen-4-al + Reduced acceptor + Oxygen <=> 4,4'-Diaponeurosporenic acid + Acceptor + H2O (R09728, EC 1.2.99.-). Catalysed by diapolycopene oxygenase: RB11943.
* Prephytoene diphosphate => 15-cis-Phytoene. Prephytoene diphosphate <=> all-trans-Phytoene + Diphosphate (R07270, EC 2.5.1.32). Catalysed by 15-cis-phytoene synthase: crtB.
* 4,4'-Diaponeurosporene => 4,4'-Diaponeurosporenic acid. 4,4'-Diaponeurosporene + 3 Reduced acceptor + 3 Oxygen <=> 4,4'-Diaponeurosporenic acid + 3 Acceptor + 4 H2O (R07654). Catalysed by diapolycopene oxygenase: RB11943.
* 4,4'-Diapolycopene => 4,4'-Diapolycopenedial. 4,4'-Diapolycopene + 4 Reduced acceptor + 4 Oxygen <=> 4,4'-Diapolycopenedial + 4 Acceptor + 6 H2O (R09671, EC 1.14.99.44). Catalysed by diapolycopene oxygenase: RB11943.

Modules complete in this genome:
* Lycopene biosynthesis, geranylgeranyl-PP => lycopene (M00097)
